A KEGG organism pathway
Organism: Rhincodon typus (whale shark) (Eukaryotes > Animals > other Vertebrates > Cartilaginous fishes)
Derived from the reference map by orthology, which does not show that the pathway is active here.

Interactions and regulation (reference wiring, genes placed by orthology):
  Key: -> activation, -| inhibition, => induced expression, =| repressed expression, --- binding, -+- dissociation, ..> indirect effect, -/- lost interaction, ... state change.
  ptch1 -| smo
  109934829 [SMURF] -> ptch1
  grk6 group (grk6, 109926488 [GRK4_5_6], 109933260 [GRK4_5_6], 109936422 [GRK4_5_6]) -> smo (phosphorylation)
  prkacba/109910402 [PKA] -> smo (phosphorylation)
  csnk1a1 group (csnk1a1, 109912502 [CSNK1G], 109934754 [CSNK1G], 109935778 [CSNK1E]) -> smo (phosphorylation)

Genes:
  gsk3ba (109910841): glycogen synthase kinase-3 beta [K03083; EC 2.7.11.26]
  109912239: S-phase kinase-associated protein 1 [K03094]
  109934365: S-phase kinase-associated protein 1-like isoform X1 [K03094]
  cul1b (109916300): cullin-1b [K03347]
  109915133: F-box/WD repeat-containing protein 11 isoform X1 [K03362]
  109920037: beta-TrCP isoform X1 [K03362]
  rbx1 (109921792): E3 ubiquitin-protein ligase RBX1 [K03868; EC 2.3.2.32]
  109918076: cullin-3 [K03869]
  109910402: cAMP-dependent protein kinase catalytic subunit alpha-like isoform X1 [K04345; EC 2.7.11.11]
  prkacba (109937447): protein kinase, cAMP-dependent, catalytic, beta a isoform X1 [K04345; EC 2.7.11.11]
  bmp4 (109911221): bone morphogenetic protein 4 [K04662]
  109915190: bone morphogenetic protein 4 [K04662]
  109934829: E3 ubiquitin-protein ligase SMURF2 [K04678; EC 2.3.2.26]
  ptch1 (109910728): protein patched homolog 1 [K06225]
  smo (109931227): smoothened homolog [K06226]
  sufu (109911580): suppressor of fused homolog [K06229]
  grk6 (109917307): G protein-coupled receptor kinase 6 isoform X1 [K08291; EC 2.7.11.16]
  109926488: G protein-coupled receptor kinase 5-like isoform X1 [K08291; EC 2.7.11.16]
  109933260: G protein-coupled receptor kinase 5-like [K08291; EC 2.7.11.16]
  109936422: G protein-coupled receptor kinase 5 isoform X1 [K08291; EC 2.7.11.16]
  csnk1a1 (109918708): casein kinase I isoform X2 [K08957; EC 2.7.11.1]
  109912502: casein kinase I isoform X1 [K08958; EC 2.7.11.1]
  109934754: casein kinase I-like isoform X1 [K08958; EC 2.7.11.1]
  109935778: casein kinase I [K08960; EC 2.7.11.1]
  en1a (109911436): homeobox protein engrailed [K09319]
  en2a (109911509): homeobox protein engrailed [K09319]
  109929183: speckle-type POZ protein [K10523]
  spopla (109936812): speckle-type POZ protein-like A [K10523]
  disp1 (109924586): protein dispatched 1 [K24680]

Name of this pathway: Hedgehog signaling pathway - fly - Rhincodon typus (whale shark)
KEGG pathway rtp04341
Class: Environmental Information Processing > Signal transduction
